A KEGG organism pathway
Organism: Hypericibacter adhaerens (Prokaryotes > Bacteria > Alphaproteobacteria > Hypericibacter)
The steps and any description are KEGG's general ones. This genome's genes are matched to them by orthology.

Reaction sequence 1 (genes listed for only part of it)
1) GTP => 2,5-Diamino-6-(5-phospho-D-ribosylamino)pyrimidin-4(3H)-one. GTP + 4 H2O <=> Formate + 2,5-Diamino-6-(5-phospho-D-ribosylamino)pyrimidin-4(3H)-one + 2 Orthophosphate (R00425, EC 3.5.4.25). Catalysed by GTP cyclohydrolase II: FRZ61_50810; 3,4-dihydroxy 2-butanone 4-phosphate synthase / GTP cyclohydrolase II: FRZ61_26490.
2) 2,5-Diamino-6-(5-phospho-D-ribosylamino)pyrimidin-4(3H)-one => 5-Amino-6-(5'-phosphoribosylamino)uracil. 2,5-Diamino-6-(5-phospho-D-ribosylamino)pyrimidin-4(3H)-one + H2O <=> 5-Amino-6-(5'-phosphoribosylamino)uracil + Ammonia (R03459, EC 3.5.4.26). Catalysed by diaminohydroxyphosphoribosylaminopyrimidine deaminase / 5-amino-6-(5-phosphoribosylamino)uracil reductase: FRZ61_26510.
3) 5-Amino-6-(5'-phosphoribosylamino)uracil => 5-Amino-6-(5'-phospho-D-ribitylamino)uracil. 5-Amino-6-(5'-phospho-D-ribitylamino)uracil + NADP+ <=> 5-Amino-6-(5'-phosphoribosylamino)uracil + NADPH + H+ (R03458, EC 1.1.1.193). Catalysed by diaminohydroxyphosphoribosylaminopyrimidine deaminase / 5-amino-6-(5-phosphoribosylamino)uracil reductase: FRZ61_26510.
4) 5-Amino-6-(5'-phospho-D-ribitylamino)uracil => 5-Amino-6-(1-D-ribitylamino)uracil. Reaction R07280. No gene is listed for this step.
5) New starting compound: D-Ribulose 5-phosphate => L-3,4-Dihydroxybutan-2-one 4-phosphate. D-Ribulose 5-phosphate <=> L-3,4-Dihydroxybutan-2-one 4-phosphate + Formate (R07281, EC 4.1.99.12). Catalysed by 3,4-dihydroxy 2-butanone 4-phosphate synthase / GTP cyclohydrolase II: FRZ61_26490.
6) 5-Amino-6-(1-D-ribitylamino)uracil + L-3,4-Dihydroxybutan-2-one 4-phosphate => 6,7-Dimethyl-8-(D-ribityl)lumazine. 5-Amino-6-(1-D-ribitylamino)uracil + L-3,4-Dihydroxybutan-2-one 4-phosphate <=> 6,7-Dimethyl-8-(D-ribityl)lumazine + 2 H2O + Orthophosphate (R04457, EC 2.5.1.78). Catalysed by 6,7-dimethyl-8-ribityllumazine synthase: ribH1 (FRZ61_26480).
7) 6,7-Dimethyl-8-(D-ribityl)lumazine => Riboflavin. 2 6,7-Dimethyl-8-(D-ribityl)lumazine <=> Riboflavin + 5-Amino-6-(1-D-ribitylamino)uracil (R00066, EC 2.5.1.9). Catalysed by riboflavin synthase: FRZ61_26500.
8) Riboflavin => FMN. ATP + Riboflavin <=> ADP + FMN (R00549, EC 2.7.1.26). Catalysed by riboflavin kinase / FMN adenylyltransferase: FRZ61_07040.
9) FMN => FAD. ATP + FMN <=> Diphosphate + FAD (R00161, EC 2.7.7.2). Catalysed by riboflavin kinase / FMN adenylyltransferase: FRZ61_07040.

Further reactions
FMN => Riboflavin. FMN + H2O <=> Riboflavin + Orthophosphate (R00548, EC 3.1.3.2). Catalysed by acid phosphatase (class A): FRZ61_33290.
Reduced FMN => Dimethylbenzimidazole. Reduced FMN + Oxygen <=> Dimethylbenzimidazole + D-Erythrose 4-phosphate + H2O (R09083, EC 1.13.11.79). Catalysed by 5,6-dimethylbenzimidazole synthase: FRZ61_51430.
Dimethylallyl phosphate + Reduced FMN => Prenylated FMNH2. Dimethylallyl phosphate + Reduced FMN <=> Prenylated FMNH2 + Orthophosphate (R11225, EC 2.5.1.129). Catalysed by flavin prenyltransferase: ubiX (FRZ61_39830).
FMN => Reduced FMN. Reduced FMN + NADP+ <=> FMN + NADPH + H+ (R05706, EC 1.5.1.38). Catalysed by FMN reductase: FRZ61_01730.
Dimethylallyl diphosphate => Dimethylallyl phosphate. Dimethylallyl diphosphate + H2O <=> Dimethylallyl phosphate + Orthophosphate (R12896, EC 3.6.1.-). Catalysed by ADP-ribose diphosphatase: aspP (FRZ61_23790).

Name of this pathway: Riboflavin metabolism - Hypericibacter adhaerens
KEGG pathway hadh00740
Class: Metabolism > Metabolism of cofactors and vitamins
